Isopentenyl diphosphate biosynthesis via DXP pathway in Comamonas testosteroni

Class: Isoprenoid biosynthesis. Proteins placed by automatic annotation (unreviewed entries).

Sub-pathway: isopentenyl diphosphate from 1-deoxy-D-xylulose 5-phosphate
Step 1 of 6: 1-deoxy-D-xylulose-5-phosphate reductoisomerase (EC 1.1.1.267). Genes: dxr (DZC30_12610, A0A373FKM3), dxr (NCTC10698_03643, A0A8B4S8W6)
  2-C-methyl-D-erythritol 4-phosphate + NADP(+) = 1-deoxy-D-xylulose 5-phosphate + NADPH + H(+) [RHEA:13717]
Step 2 of 6: 2-C-methyl-D-erythritol 4-phosphate cytidylyltransferase (EC 2.7.7.60). Genes: ispD (DZC30_20300, A0A373F8G3), ispD (NCTC10698_02351, A0A8B4S4J8)
  2-C-methyl-D-erythritol 4-phosphate + CTP + H(+) = 4-CDP-2-C-methyl-D-erythritol + diphosphate [RHEA:13429]
Step 3 of 6: 4-(cytidine 5'-diphospho)-2-C-methyl-D-erythritol kinase (EC 2.7.1.148). Genes: ispE (DZC30_02215, A0A373FR06), ispE (NCTC10698_01124, A0A8B4RZB1)
  4-CDP-2-C-methyl-D-erythritol + ATP = 4-CDP-2-C-methyl-D-erythritol 2-phosphate + ADP + H(+) [RHEA:18437]
Step 4 of 6: 2-C-methyl-D-erythritol 2,4-cyclodiphosphate synthase (EC 4.6.1.12). Genes: ispF (DZC30_20305, A0A373FAG4), ispF (NCTC10698_02352, A0A8B4S1X3)
  4-CDP-2-C-methyl-D-erythritol 2-phosphate = 2-C-methyl-D-erythritol 2,4-cyclic diphosphate + CMP [RHEA:23864]
Step 5 of 6: (E)-4-hydroxy-3-methylbut-2-enyl-diphosphate synthase (flavodoxin) (EC 1.17.7.3). Genes: ispG (DZC30_17160, A0A373FFU0), ispG (NCTC10698_03705, A0A8B4S789)
  (2E)-4-hydroxy-3-methylbut-2-enyl diphosphate + oxidized [flavodoxin] + H2O + 2 H(+) = 2-C-methyl-D-erythritol 2,4-cyclic diphosphate + reduced [flavodoxin] [RHEA:43604]
Step 6 of 6: 4-hydroxy-3-methylbut-2-enyl diphosphate reductase (EC 1.17.7.4). Genes: ispH (DZC30_13270, A0A373FL29)
  isopentenyl diphosphate + 2 oxidized [2Fe-2S]-[ferredoxin] + H2O = (2E)-4-hydroxy-3-methylbut-2-enyl diphosphate + 2 reduced [2Fe-2S]-[ferredoxin] + 2 H(+) [RHEA:24488]
  dimethylallyl diphosphate + 2 oxidized [2Fe-2S]-[ferredoxin] + H2O = (2E)-4-hydroxy-3-methylbut-2-enyl diphosphate + 2 reduced [2Fe-2S]-[ferredoxin] + 2 H(+) [RHEA:24825]
Step 6 of 6: 4-hydroxy-3-methylbut-2-enyl diphosphate reductase (EC 1.17.7.4). Genes: ispH (NCTC10698_04255, A0A8B4S8T3)
  dimethylallyl diphosphate + 2 oxidized [2Fe-2S]-[ferredoxin] + H2O = (2E)-4-hydroxy-3-methylbut-2-enyl diphosphate + 2 reduced [2Fe-2S]-[ferredoxin] + 2 H(+) [RHEA:24825]
  isopentenyl diphosphate + 2 oxidized [2Fe-2S]-[ferredoxin] + H2O = (2E)-4-hydroxy-3-methylbut-2-enyl diphosphate + 2 reduced [2Fe-2S]-[ferredoxin] + 2 H(+) [RHEA:24488]
